Organism: Tarenaya hassleriana
Source: PlantRegMap
Method: promoter motif matches that lie in conserved elements or pass the FunTFBS conservation filter

Targets with a functional binding site (FunTFBS) (127):
LOC104798443, LOC104798537, LOC104799202, LOC104799434, LOC104799846, LOC104799944, LOC104800228, LOC104800258, LOC104800259, LOC104801165, LOC104801166, LOC104802041, LOC104802429, LOC104802430, LOC104802798, LOC104803358, LOC104803504, LOC104803559, LOC104803860, LOC104804182, LOC104804291, LOC104804630, LOC104805020, LOC104805258, LOC104805263,
LOC104805311, LOC104805349, LOC104805901, LOC104806065, LOC104806492, LOC104806499, LOC104806586, LOC104806722, LOC104807521, LOC104807612, LOC104807670, LOC104808070, LOC104808636, LOC104808641, LOC104809608, LOC104809907, LOC104810080, LOC104810151, LOC104810802, LOC104810845, LOC104810846, LOC104810868, LOC104811372, LOC104811410, LOC104811438,
LOC104811466, LOC104811479, LOC104811648, LOC104811695, LOC104812150, LOC104813014, LOC104813015, LOC104813257, LOC104813490, LOC104813568, LOC104813686, LOC104813946, LOC104814343, LOC104814486, LOC104814493, LOC104814503, LOC104814668, LOC104815040, LOC104815297, LOC104815472, LOC104815551, LOC104815772, LOC104816271, LOC104816443, LOC104816598,
LOC104816651, LOC104816953, LOC104817031, LOC104817133, LOC104817240, LOC104817303, LOC104817305, LOC104817526, LOC104817854, LOC104818045, LOC104818192, LOC104818696, LOC104819075, LOC104819116, LOC104819178, LOC104819328, LOC104819526, LOC104819723, LOC104819871, LOC104820273, LOC104820303, LOC104820807, LOC104821093, LOC104821336, LOC104821778,
LOC104821864, LOC104821918, LOC104822001, LOC104822691, LOC104822816, LOC104823188, LOC104823227, LOC104823458, LOC104823722, LOC104824535, LOC104824596, LOC104824761, LOC104824913, LOC104825365, LOC104825425, LOC104825687, LOC104826008, LOC104826117, LOC104826237, LOC104826674, LOC104826930, LOC104826942, LOC104826967, LOC104826988, LOC104827056,
LOC104827167, LOC104827469

Targets with a motif in a conserved element (198):
LOC104798422 LOC104798438 LOC104798515 LOC104798648 LOC104799103 LOC104799200 LOC104799211 LOC104799338 LOC104799407 LOC104799588 LOC104799971 LOC104800142 LOC104800324 LOC104800470 LOC104800622 LOC104800802 LOC104800803 LOC104800806 LOC104801463 LOC104801946 LOC104802048 LOC104802051 LOC104802284 LOC104802815 LOC104802816
LOC104802916 LOC104802917 LOC104803129 LOC104803305 LOC104803319 LOC104803801 LOC104803809 LOC104803945 LOC104803950 LOC104804065 LOC104804193 LOC104804247 LOC104804338 LOC104804503 LOC104804600 LOC104805261 LOC104805324 LOC104805331 LOC104805453 LOC104805469 LOC104805470 LOC104805566 LOC104805636 LOC104805668 LOC104806157
LOC104806167 LOC104806168 LOC104806351 LOC104806354 LOC104806383 LOC104806441 LOC104806495 LOC104806619 LOC104806841 LOC104807193 LOC104807216 LOC104807667 LOC104807668 LOC104807671 LOC104808065 LOC104808251 LOC104808506 LOC104808558 LOC104808568 LOC104808773 LOC104808945 LOC104809017 LOC104809328 LOC104809436 LOC104809449
LOC104809546 LOC104809618 LOC104809899 LOC104809955 LOC104809968 LOC104810010 LOC104810165 LOC104810209 LOC104810332 LOC104810675 LOC104810734 LOC104810735 LOC104810774 LOC104810955 LOC104811009 LOC104811029 LOC104811398 LOC104811934 LOC104812423 LOC104812460 LOC104812665 LOC104812692 LOC104812764 LOC104812766 LOC104812854
LOC104813006 LOC104813097 LOC104813207 LOC104813764 LOC104813894 LOC104813910 LOC104813970 LOC104814195 LOC104814204 LOC104814261 LOC104814269 LOC104814380 LOC104814613 LOC104815300 LOC104815605 LOC104815953 LOC104815972 LOC104816099 LOC104816264 LOC104816393 LOC104816414 LOC104816426 LOC104816460 LOC104817473 LOC104817642
LOC104817714 LOC104817978 LOC104818041 LOC104818043 LOC104818511 LOC104818593 LOC104818594 LOC104818662 LOC104818663 LOC104818682 LOC104818731 LOC104819016 LOC104819025 LOC104819031 LOC104819096 LOC104819516 LOC104819529 LOC104819590 LOC104819679 LOC104819719 LOC104819737 LOC104819826 LOC104819867 LOC104819905 LOC104820220
LOC104820560 LOC104820835 LOC104820936 LOC104821005 LOC104821083 LOC104821394 LOC104821395 LOC104821833 LOC104821926 LOC104822014 LOC104822042 LOC104822139 LOC104822332 LOC104822338 LOC104822457 LOC104822527 LOC104822587 LOC104822902 LOC104822903 LOC104823033 LOC104823486 LOC104823758 LOC104823819 LOC104823840 LOC104823994
LOC104824932 LOC104825264 LOC104825481 LOC104825553 LOC104825688 LOC104825693 LOC104825834 LOC104825941 LOC104825951 LOC104826067 LOC104826094 LOC104826197 LOC104826253 LOC104826270 LOC104826641 LOC104826677 LOC104826894 LOC104827064 LOC104827183 LOC104827404 LOC104827569 TRNAA-UGC TRNAG-UCC

Regulon: LOC104799202 targets
Product: myb-related protein 3R-1
